Chondroitin sulfate biosynthesis in Ancylostoma duodenale

Class: Glycan metabolism. Proteins placed by automatic annotation (unreviewed entries).

Member: protein xylosyltransferase (EC 2.4.2.26). Genes: ANCDUO_03793 (A0A0C2H302)
  L-seryl-[protein] + UDP-alpha-D-xylose = 3-O-(beta-D-xylosyl)-L-seryl-[protein] + UDP + H(+) [RHEA:50192]
